Organism: [Clostridium] scindens ATCC 35704. Proteins placed by automatic annotation (unreviewed entries).

Sub-pathway: UDP from UMP (UMPK route)
Step 1 of 1: UMP kinase (EC 2.7.4.22). Genes: pyrH (HDCHBGLK_02748, A0A494WNY8)
  UMP + ATP = UDP + ADP [RHEA:24400]

Sub-pathway: CTP from UDP
Step 2 of 2: CTP synthase (glutamine hydrolyzing) (EC 6.3.4.2). Genes: pyrG (HDCHBGLK_00054, B0NJI0)
  UTP + L-glutamine + ATP + H2O = CTP + L-glutamate + ADP + phosphate + 2 H(+) [RHEA:26426]
  L-glutamine + H2O = L-glutamate + NH4(+) [RHEA:15889]
  UTP + NH4(+) + ATP = CTP + ADP + phosphate + 2 H(+) [RHEA:16597]

Pathway: CTP biosynthesis via de novo pathway (pyrimidine metabolism) in [Clostridium] scindens ATCC 35704.
